Methylglyoxal Metabolism in Faecalicatena fissicatena KCTC 15010
Subsystem of EMBL GEMs Faecalicatena fissicatena KCTC 15010, a genome-scale metabolic model of Faecalicatena fissicatena KCTC 15010. It holds 6 reactions and 10 genes.
The model file names no subsystems; reactions are grouped by the subsystem or pathway that their identifiers have in BiGG, VMH, KEGG or MetaCyc, so a group may be only a fragment of its pathway.

- Dihydroxyacetone phosphate => Methylglyoxal + Phosphate in the cytosol. Methylglyoxal synthase (EC 4.2.3.3), encoded by WP_009001759.1 or WP_009002697.1 or WP_009004215.1 (can also be spontaneous).
- H+ + Methylglyoxal + NADPH => Acetol + NADP+ in the cytosol. Aldose reductase (methylglyoxal) (EC 1.1.1.-), encoded by WP_047772431.1 or WP_047773820.1 or WP_047774052.1.
- H+ + Methylglyoxal + NADH => D-Lactaldehyde + NAD+ in the cytosol. D-Lactaldehyde:NAD+ 1-oxidoreductase (EC 1.1.1.79), encoded by WP_009003237.1.
- H+ + D-Lactaldehyde + NADH <=> (R)-Propane-1,2-diol + NAD+ in the cytosol. Lacaldehyde reductase (R-propane-1,2-diol forming) (EC 1.1.1.77), encoded by WP_047774207.1.
- Reduced glutathione + Methylglyoxal => (R)-S-Lactoylglutathione in the cytosol. Lactoylglutathione lyase (EC 4.4.1.5), encoded by WP_047778166.1.
- H2O + (R)-S-Lactoylglutathione => Reduced glutathione + H+ + D-Lactate in the cytosol. Hydroxyacylglutathione hydrolase (EC 3.1.2.6), encoded by WP_009002412.1.

Genes: WP_047772431.1, WP_047773820.1, WP_047774052.1, WP_009002412.1, WP_009003237.1, WP_047774207.1, WP_047778166.1, WP_009001759.1, WP_009002697.1, WP_009004215.1